Gut microbiome atlas model msp_0634: Reactions with no subsystem (part 2 of 2)
Organism: unclassified Flavonifractor (metagenomic species pangenome msp_0634)
379 reactions.

183. rxn03282, EC 1.1.1.1
   NAD + 5beta-Cholestane-3alpha,7alpha,26-triol <-> NADH + H+ + 3alpha,7alpha-Dihydroxy-5beta-cholestan-26-al  (cytosol)

184. ATP:adenylylsulfate 3'-phosphotransferase (rxn03372), EC 2.7.1.25
   ATP + Adenylylselenate <-> ADP + H+ + 3'-Phosphoadenylylselenate  (cytosol)

185. Se-Adenosylselenohomocysteine hydrolase (rxn03378), EC 3.3.1.1
   H2O + Se-Adenosylselenohomocysteine <-> Adenosine + Selenohomocysteine  (cytosol)

186. Undecaprenyl-diphospho-N-acetylmuramoyl-(N-acetylglucosamine)- (rxn03409), EC 6.3.1.2
   ATP + NH3 + Undecaprenyl-diphospho-N-acetylmuramoyl--N-acetylglucosamine-L-ala-D-glu-meso-2-6-diaminopimeloyl-D-ala-D-ala -> ADP + Phosphate + H+ + Undecaprenyl-diphospho-N-acetylmuramoyl-(N-acetylglucosamine)-L-alanyl-D-glutaminyl-meso-2,6-diaminopimeloyl-D-alanyl-D-alanine  (cytosol)

187. Acylneuraminyl hydrolase (rxn03465), EC 3.2.1.18
   H2O + GQ1 -> Neu5Ac + GT1b  (cytosol)

188. rxn03467, EC 3.2.1.18
   H2O + GT1b -> Neu5Ac + GD1b  (cytosol)

189. Mercaptoethanol:cyanide sulfurtransferase (rxn03524), EC 2.8.1.2
   HCN + Thioglycol <-> H+ + Ethanol + Thiocyanate  (cytosol)

190. rxn03548, EC 1.1.1.1
   trans-3-Chloro-2-propene-1-ol -> 2 H+ + 3-Chloroallyl aldehyde  (cytosol)

191. rxn03549, EC 1.1.1.1
   cis-3-Chloro-2-propene-1-ol -> 2 H+ + 3-Chloroallyl aldehyde  (cytosol)

192. trans-hexaprenyltranstransferase (rxn03891), EC 2.5.1.30
   Isopentenyldiphosphate + all-trans-Hexaprenyl diphosphate -> PPi + all-trans-Heptaprenyl diphosphate  (cytosol)

193. (R)-2-Hydroxyacid:NADP+ oxidoreductase (rxn03964), EC 1.1.1.272
   NADP + (S)-3-Sulfolactate <-> NADPH + H+ + 3-Sulfopyruvate  (cytosol)

194. L-iditol:NAD+ 2-oxidoreductase (rxn04943), EC 1.1.1.14
   NADH + H+ + L-Sorbose -> NAD + L-Iditol  (cytosol)

195. di-trans,poly-cis-decaprenyl-diphosphate:isopentenyl-diphosphate (rxn05030), EC 2.5.1.31
   Isopentenyldiphosphate + all trans Decaprenyl diphosphate -> PPi + Bactoprenyl diphosphate  (cytosol)

196. murein polymerizing transglycosylase 2 (three linked units) (rxn08958)
   Undecaprenyl-diphospho-N-acetylmuramoyl--N-acetylglucosamine-L-ala-D-glu-meso-2-6-diaminopimeloyl-D-ala-D-ala + two linked disacharide pentapeptide murein units (uncrosslinked, middle of chain) <-> Bactoprenyl diphosphate + three linked disacharide pentapeptide murein units (uncrosslinked, middle of chain)  (cytosol)

197. murein crosslinking transpeptidase 1A:(A2pm->D-ala) (periplasm) (rxn08889)
   three linked disacharide pentapeptide murein units (uncrosslinked, middle of chain) <-> 2 D-Alanine + three disacharide linked murein units (pentapeptide crosslinked tetrapeptide (A2pm->D-ala) tetrapeptide corsslinked tetrapeptide (A2pm->D-ala)) (middle of chain)  (cytosol)

198. murein D,D-carboxypeptidase (murein5px4p) (periplasm) (rxn08890), EC 3.4.16.4
   H2O + two disacharide linked murein units, pentapeptide crosslinked tetrapeptide (A2pm->D-ala) (middle of chain) <-> D-Alanine + two disacharide linked murein units, tetrapeptide corsslinked tetrapeptide (A2pm->D-ala) (middle of chain)  (cytosol)

199. murein D,D-carboxypeptidase (murein5px4px4p) (periplasm) (rxn08891), EC 3.4.16.4
   H2O + three disacharide linked murein units (pentapeptide crosslinked tetrapeptide (A2pm->D-ala) tetrapeptide corsslinked tetrapeptide (A2pm->D-ala)) (middle of chain) <-> D-Alanine + three disacharide linked murein units (tetrapeptide crosslinked tetrapeptide (A2pm->D-ala) & tetrapeptide corsslinked tetrapeptide (A2pm->D-ala)) (middle of chain)  (cytosol)

200. murein D,D-carboxypeptidase (murein5p5p) (periplasm) (rxn08892), EC 3.4.16.4
   H2O + two linked disacharide pentapeptide murein units (uncrosslinked, middle of chain) <-> D-Alanine + two linked disacharide pentapeptide and tetrapeptide murein units (uncrosslinked, middle of chain)  (cytosol)

201. murein D,D-carboxypeptidase (murein5p4p) (periplasm) (rxn08893), EC 3.4.16.4
   H2O + two linked disacharide pentapeptide and tetrapeptide murein units (uncrosslinked, middle of chain) <-> D-Alanine + two linked disacharide tetrapeptide murein units (uncrosslinked, middle of chain)  (cytosol)

202. murein D,D-carboxypeptidase (murein5p3p) (periplasm) (rxn08894), EC 3.4.16.4
   H2O + two linked disacharide pentapeptide and tripeptide murein units (uncrosslinked, middle of chain) <-> D-Alanine + two linked disacharide tetrapeptide and tripeptide murein units (uncrosslinked, middle of chain)  (cytosol)

203. murein L,D-carboxypeptidase (murein4p4p) (periplasm) (rxn08927), EC 3.4.17.13
   H2O + two linked disacharide tetrapeptide murein units (uncrosslinked, middle of chain) <-> D-Alanine + two linked disacharide tetrapeptide and tripeptide murein units (uncrosslinked, middle of chain)  (cytosol)

204. murein L,D-carboxypeptidase (murein4p3p) (periplasm) (rxn08929), EC 3.4.17.13
   H2O + two linked disacharide tetrapeptide and tripeptide murein units (uncrosslinked, middle of chain) <-> D-Alanine + two linked disacharide tripeptide murein units (uncrosslinked, middle of chain)  (cytosol)

205. murein D,D-endopeptidase (murein5px4p) (periplasm) (rxn08897)
   H2O + two disacharide linked murein units, pentapeptide crosslinked tetrapeptide (A2pm->D-ala) (middle of chain) <-> two linked disacharide pentapeptide and tetrapeptide murein units (uncrosslinked, middle of chain)  (cytosol)

206. 5'-ribonucleotide phosphohydrolase (rxn05050), EC 3.1.3.5
   H2O + 5'-Ribonucleotide -> Phosphate + H+ + Ribonucleoside  (cytosol)

207. FACOAL140(ISO) (rxn05247), EC 6.2.1.3
   ATP + CoA + H+ + fa1 -> PPi + AMP + fa1coa  (cytosol)

208. FACOAL150(anteiso) (rxn05248), EC 6.2.1.3
   ATP + CoA + H+ + fa4 -> PPi + AMP + fa4coa  (cytosol)

209. FACOAL150(ISO) (rxn05249), EC 6.2.1.3
   ATP + CoA + H+ + fa3 -> PPi + AMP + fa3coa  (cytosol)

210. FACOAL160(ISO) (rxn05250), EC 6.2.1.3
   ATP + CoA + H+ + fa6 -> PPi + AMP + fa6coa  (cytosol)

211. FACOAL170(anteiso) (rxn05251), EC 6.2.1.3
   ATP + CoA + H+ + fa12 -> PPi + AMP + fa12coa  (cytosol)

212. FACOAL170(ISO) (rxn05252), EC 6.2.1.3
   ATP + CoA + H+ + fa11 -> PPi + AMP + fa11coa  (cytosol)

213. cysteine synthase (Thiosulfate) (rxn05733), EC 4.2.99.8, 2.5.1.47, 2.5.1.49
   H2S2O3 + O-Acetyl-L-serine + trdrd -> Acetate + Sulfite + L-Cysteine + trdox  (cytosol)

214. rxn05778, EC 1.4.1.1, 1.4.1.2, 1.4.1.3, 1.4.1.4, 1.4.1.5, 1.4.1.7, 1.4.1.8, 1.4.1.9, 1.4.1.10, 1.4.1.12, 1.4.1.15, 1.4.1.19, 1.4.1.20
   NADH + NH3 + 2-Oxo acid -> H2O + NAD + alpha-Amino acid  (cytosol)

215. rxn05779, EC 1.4.1.1, 1.4.1.2, 1.4.1.3, 1.4.1.4, 1.4.1.5, 1.4.1.7, 1.4.1.8, 1.4.1.9, 1.4.1.10, 1.4.1.12, 1.4.1.15, 1.4.1.19, 1.4.1.20
   NADPH + NH3 + 2-Oxo acid -> H2O + NADP + alpha-Amino acid  (cytosol)

216. Secondary_alcohol:NAD+ oxidoreductase (rxn05872), EC 1.1.1.1
   NADH + H+ + Ketone -> NAD + Secondary alcohol  (cytosol)

217. Orthophosphoric-monoester phosphohydrolase (alkaline optimum) (rxn05874), EC 3.1.3.1, 3.1.3.2
   H2O + Phosphate monoester -> Phosphate + Alcohol + H+  (cytosol)

218. Dethiobiotin:sulfur sulfurtransferase (rxn05927), EC 2.8.1.6
   2 S-Adenosyl-L-methionine + S + Dethiobiotin -> 2 L-Methionine + BIOT + 2 5'-Deoxyadenosine  (cytosol)

219. Formate acetyltransferase-glycine (rxn06768), EC 1.97.1.4
   S-Adenosyl-L-methionine + Dihydroflavodoxin + [Formate C-acetyltransferase]-glycine <-> L-Methionine + 5'-Deoxyadenosine + Flavodoxin semiquinone + [Formate C-acetyltransferase]-glycin-2-yl radical  (cytosol)

220. L-Histidinal:NAD+ oxidoreductase (rxn05934), EC 1.1.1.23
   2 NADH + H+ + L-Histidine -> H2O + 2 NAD + L-Histidinal  (cytosol)

221. 2-Lysophosphatidylcholine acylhydrolase (rxn05962), EC 3.1.1.5
   2 H2O + Lecithin -> 2 Carboxylic acid + 2 H+ + Glycerophosphocholine  (cytosol)

222. NADH:ubiquinone oxidoreductase (rxn06108), EC 1.6.5.3
   NADH + H+ + Q -> NAD + QH2  (cytosol)

223. rxn06285, EC 2.1.1.72
   S-Adenosyl-L-methionine + DNA adenine -> S-Adenosyl-homocysteine + H+ + DNA 6-methylaminopurine  (cytosol)

224. tRNA-uridine uracilmutase (rxn06298), EC 5.4.99.12
   tRNA uridine -> tRNA pseudouridine  (cytosol)

225. alpha-L-fucoside fucohydrolase (rxn06328), EC 3.2.1.51
   H2O + alpha-L-Fucoside -> Alcohol + L-Fucose  (cytosol)

226. (3R)-3-Hydroxyacyl-CoA hydro-lyase (rxn06347), EC 4.2.1.17
   (R)-3-Hydroxyacyl-CoA <-> H2O + cis-2,3-Dehydroacyl-CoA  (cytosol)

227. rxn06394, EC 3.2.1.18
   H2O + GM3 -> Neu5Ac + LacCer  (cytosol)

228. 5,10-Methylenetetrahydrofolate:tRNA-UpsiC (rxn06459), EC 2.1.1.74
   5-10-Methylenetetrahydrofolate + FADH2 + tRNA UpsiC -> FAD + Tetrahydrofolate + tRNA TpsiC  (cytosol)

229. tRNA-guanine:queuine tRNA-ribosyltransferase (rxn06485), EC 2.4.2.29
   Base Q + tRNA guanine -> H+ + Guanine + tRNA queuine  (cytosol)

230. Monoamide of a dicarboxylic acid amidohydrolase (rxn06489), EC 3.5.1.3
   H2O + Monoamide of a dicarboxylic acid -> NH3 + Dicarboxylate  (cytosol)

231. (S)-2-haloacid halidohydrolase (rxn06500), EC 3.8.1.2, 3.8.1.10
   H2O + (S)-2-Haloacid <-> 2 H+ + Halide + (R)-2-Hydroxyacid  (cytosol)

232. Monocarboxylic acid amide amidohydrolase (rxn06522), EC 3.5.1.4
   H2O + Monocarboxylic acid amide -> NH3 + Carboxylic acid  (cytosol)

233. S-(2-Hydroxyacyl)glutathione hydrolase (rxn06584), EC 3.1.2.6
   H2O + S-(2-Hydroxyacyl)glutathione -> GSH + 2-Hydroxy carboxylate  (cytosol)

234. arsenate reductase (rxn08171), EC 1.20.4.1
   2 GSH + 2 H+ + Arsenate <-> H2O + Oxidized glutathione + Arsenite  (cytosol)

235. (5-Glutamyl)-peptide:amino-acid 5-glutamyltransferase (rxn06608), EC 2.3.2.2
   H+ + Amino acid + (5-L-Glutamyl)-peptide <-> Peptide + 5-L-Glutamyl amino acid  (cytosol)

236. (5-Glutamyl)-peptide:amino-acid 5-glutamyltransferase (rxn06817), EC 2.3.2.2
   H+ + Se-Methylselenocysteine + (5-L-Glutamyl)-peptide <-> 5-L-Glutamyl-Se-methylselenocysteine + Peptide  (cytosol)

237. 2'-Deoxyribonucleoside triphosphate:oxydized-thioredoxin (rxn06648), EC 1.17.4.2
   Ribonucleoside triphosphate + trdrd -> H2O + 2'-Deoxyribonucleoside triphosphate + trdox  (cytosol)

238. rxn06752, EC 3.2.1.18
   H2O + GM2 -> Neu5Ac + GA2  (cytosol)

239. beta-D-Galactosyl-1,4-beta-D-glucosylceramide (rxn02495), EC 3.2.1.52
   H2O + GA2 -> N-Acetyl-D-chondrosamine + LacCer  (cytosol)

240. rxn06760, EC 3.2.1.18
   H2O + GD1a -> Neu5Ac + GM1  (cytosol)

241. Cyanoglycoside glucohydrolase (rxn06823), EC 3.2.1.21
   H2O + Cyanoglycoside -> D-Glucose + Cyanohydrin  (cytosol)

242. Amylomaltase (maltohexaose) (rxn08129), EC 2.4.1.25
   Maltose + Maltohexaose <-> D-Glucose + Maltoheptaose  (cytosol)

243. Glucokinase (rxn09502), EC 2.7.1.2
   ATP + D-Glucose -> ADP + beta-D-Glucose 6-phosphate  (cytosol)

244. beta-glucosidase (methyl-alpha-D-glucoside) (rxn09978), EC 3.2.1.21
   H2O + alpha-Methyl-D-glucoside <-> D-Glucose + Methanol  (cytosol)

245. beta-glucosidase (rxn09979), EC 3.2.1.21
   H2O + beta-Methylglucoside <-> D-Glucose + Methanol  (cytosol)

246. Protein-L-glutamate-O4-methyl-ester acylhydrolase (rxn06196), EC 3.1.1.61
   H2O + Protein glutamate methyl ester <-> H+ + Methanol + Protein glutamate  (cytosol)

247. S-Adenosyl-L-methionine:protein-L-glutamate O-methyltransferase (rxn06195), EC 2.1.1.80
   S-Adenosyl-L-methionine + Protein glutamate -> S-Adenosyl-homocysteine + Protein glutamate methyl ester  (cytosol)

248. rxn06889, EC 1.1.1.1
   cis-3-Chloro-2-propene-1-ol -> 2 H+ + cis-3-Chloroallyl aldehyde  (cytosol)

249. Formyl-L-methionyl peptide amidohydrolase (rxn06947), EC 3.5.1.88
   H2O + Formyl-L-methionyl peptide <-> Formate + H+ + Methionyl peptide  (cytosol)

250. N-carbamoyl-L-amino acid amidohydrolase (rxn06968), EC 3.5.1.87
   H2O + H+ + N-Carbamoyl-L-amino acid <-> CO2 + NH3 + L-Amino acid  (cytosol)

251. rxn07056, EC 3.5.1.1, 3.5.1.2, 3.5.1.3, 3.5.1.4, 3.5.1.5, 3.5.1.6, 3.5.1.12, 3.5.1.19, 3.5.1.20, 3.5.1.29, 3.5.1.30, 3.5.1.35, 3.5.1.38, 3.5.1.42, 3.5.1.43, 3.5.1.44
   H2O + Amide -> NH3 + Carboxylic acid  (cytosol)

252. rxn07059, EC 3.5.3.5, 3.5.3.6, 3.5.3.9, 3.5.3.12, 3.5.3.13
   NH3 + Amide -> H2O + H+ + Amidines  (cytosol)

253. NADH:quinone oxidoreductase (rxn07251), EC 1.6.5.2
   NADH + H+ + Chinone -> NAD + Quinol  (cytosol)

254. FAD AMP-lyase (cyclic-FMN-forming) (rxn07452), EC 4.6.1.15
   AMP + Riboflavin cyclic-4',5'-phosphate -> FAD  (cytosol)

255. rxn07771, EC 1.7.3.3
   O2 + 2 H+ + 1,3,7-Trimethyluric acid -> CO2 + 3,6,8-Trimethylallantoin  (cytosol)

256. 3-oxoacyl-[acyl-carrier-protein] reductase (n-C12:1) (rxn07987), EC 1.1.1.100
   NADPH + H+ + 3-oxo-cis-dodec-5-enoyl-[acyl-carrier protein] -> NADP + (R)-3-hydroxy-cis-dodec-5-enoyl-[acyl-carrier protein]  (cytosol)

257. 3-oxoacyl-[acyl-carrier-protein] reductase (n-C14:1) (rxn07989), EC 1.1.1.100
   NADPH + H+ + 3-oxo-cis-myristol-7-eoyl-[acyl-carrier protein] -> NADP + (R)-3-hydroxy-cis-myristol-7-eoyl-[acyl-carrier protein]  (cytosol)

258. 3-oxoacyl-[acyl-carrier-protein] reductase (n-C16:1) (rxn07991), EC 1.1.1.100
   NADPH + H+ + 3-oxo-cis-palm-9-eoyl-[acyl-carrier protein] -> NADP + (R)-3-hydroxy-cis-palm-9-eoyl-[acyl-carrier protein]  (cytosol)

259. 3-oxoacyl-[acyl-carrier-protein] reductase (n-C18:0) (rxn07992), EC 1.1.1.100
   NADPH + H+ + 3-Oxooctadecanoyl-[acyl-carrier protein] -> NADP + R-3-Hydroxyoctadecanoyl-acyl-carrierprotein-  (cytosol)

260. 3-oxoacyl-[acyl-carrier-protein] reductase (n-C18:1) (rxn07993), EC 1.1.1.100
   NADPH + H+ + 3-oxo-cis-vacc-11-enoyl-[acyl-carrier protein] -> NADP + (R)-3-hydroxy-cis-vacc-11-enoyl-[acyl-carrier protein]  (cytosol)

261. 3-oxoacyl-[acyl-carrier-protein] reductase (n-C4:0) (rxn07994), EC 1.1.1.100
   NADPH + H+ + Acetoacetyl-ACP -> NADP + (R)-3-Hydroxyacyl-[acyl-carrier protein]  (cytosol)

262. 4-amino-2-methyl-5-phosphomethylpyrimidine synthetase (rxn08131)
   H2O + NAD + AIR -> NADH + 2 Formate + 4 H+ + 4-Amino-5-phosphomethyl-2-methylpyrimidine  (cytosol)

263. Biotin synthase (rxn08180), EC 2.8.1.6
   S-Adenosyl-L-methionine + S + Dethiobiotin -> L-Methionine + H+ + BIOT + 5'-Deoxyadenosine  (cytosol)

264. diacylglycerol kinase (n-C12:0) (rxn08294), EC 2.7.1.107
   ATP + 1,2-Diacyl-sn-glycerol didodecanoyl -> ADP + 1,2-didodecanoyl-sn-glycerol 3-phosphate  (cytosol)

265. diacylglycerol kinase (n-C14:0) (rxn08295), EC 2.7.1.107
   ATP + 1,2-Diacyl-sn-glycerol ditetradecanoyl -> ADP + 1,2-ditetradecanoyl-sn-glycerol 3-phosphate  (cytosol)

266. diacylglycerol kinase (n-C14:1) (rxn08296), EC 2.7.1.107
   ATP + 1,2-Diacyl-sn-glycerol ditetradec-7-enoyl -> ADP + 1,2-ditetradec-7-enoyl-sn-glycerol 3-phosphate  (cytosol)

267. diacylglycerol kinase (n-C16:0) (rxn08297), EC 2.7.1.107
   ATP + 1,2-Diacyl-sn-glycerol dihexadecanoyl -> ADP + 1,2-dihexadecanoyl-sn-glycerol 3-phosphate  (cytosol)

268. diacylglycerol kinase (n-C16:1) (rxn08298), EC 2.7.1.107
   ATP + 1,2-Diacyl-sn-glycerol dihexadec-9-enoyl -> ADP + 1,2-dihexadec-9-enoyl-sn-glycerol 3-phosphate  (cytosol)

269. diacylglycerol kinase (n-C18:0) (rxn08299), EC 2.7.1.107
   ATP + 1,2-Diacyl-sn-glycerol dioctadecanoyl -> ADP + 1,2-dioctadecanoyl-sn-glycerol 3-phosphate  (cytosol)

270. diacylglycerol kinase (n-C18:1) (rxn08300), EC 2.7.1.107
   ATP + 1,2-Diacyl-sn-glycerol dioctadec-11-enoyl -> ADP + 1,2-dioctadec-11-enoyl-sn-glycerol 3-phosphate  (cytosol)

271. 3-hydroxyacyl-CoA dehydratase (3-hydroxyoctadecanoyl-CoA) (rxn08413), EC 4.2.1.17
   H2O + (2E)-Octadecenoyl-CoA -> (S)-3-Hydroxyoctadecanoyl-CoA  (cytosol)

272. fatty-acid-CoA ligase (decanoate transport via vectoral Co-A coupling) (rxn08448), EC 6.2.1.3
   ATP + CoA + H+ + Decanoate -> PPi + AMP + Decanoyl-CoA  (cytosol)

273. fatty-acid-CoA ligase (hexanoate transport via vectoral Co-A coupling) (rxn08456), EC 6.2.1.3
   ATP + CoA + H+ + Hexanoate -> PPi + AMP + Hexanoyl-CoA  (cytosol)

274. fatty-acid-CoA ligase (octanoate transport via vectoral Co-A coupling) (rxn08457), EC 6.2.1.3
   ATP + CoA + H+ + octanoate -> PPi + AMP + Octanoyl-CoA  (cytosol)

275. aldose-1-epimerase (rxn08582), EC 5.1.3.3
   beta D-Galactose <-> Galactose  (cytosol)

276. Glycerophosphodiester phosphodiesterase (Glycerophosphoserine) (rxn08668), EC 3.1.4.46
   H2O + Glycerophosphoserine -> L-Serine + Glycerol-3-phosphate  (cytosol)

277. Lysophospholipase L1 (2-acylglycerophosphoethanolamine, n-C12:0) (periplasm) (rxn08803), EC 3.1.1.5
   H2O + 1-Acyl-sn-glycero-3-phosphoethanolamine dodecanoyl -> H+ + Glycerophosphoethanolamine + ddca  (cytosol)

278. Lysophospholipase L1 (2-acylglycerophosphoethanolamine, n-C14:0) (periplasm) (rxn08804), EC 3.1.1.5
   H2O + 1-Acyl-sn-glycero-3-phosphoethanolamine tetradecanoyl -> H+ + Glycerophosphoethanolamine + Myristic acid  (cytosol)

279. Lysophospholipase L1 (2-acylglycerophosphoethanolamine, n-C14:1) (periplasm) (rxn08805), EC 3.1.1.5
   H2O + 1-Acyl-sn-glycero-3-phosphoethanolamine tetradec-7-enoyl -> H+ + Glycerophosphoethanolamine + tetradecenoate  (cytosol)

280. Lysophospholipase L1 (2-acylglycerophosphoethanolamine, n-C16:0) (periplasm) (rxn08806), EC 3.1.1.5
   H2O + 1-Acyl-sn-glycero-3-phosphoethanolamine hexadecanoyl -> H+ + Palmitate + Glycerophosphoethanolamine  (cytosol)

281. Lysophospholipase L1 (2-acylglycerophosphoethanolamine, n-C16:1) (periplasm) (rxn08807), EC 3.1.1.5
   H2O + 1-Acyl-sn-glycero-3-phosphoethanolamine hexadec-9-enoyl -> H+ + Glycerophosphoethanolamine + hexadecenoate  (cytosol)

282. Lysophospholipase L1 (2-acylglycerophosphoethanolamine, n-C18:0) (periplasm) (rxn08808), EC 3.1.1.5
   H2O + H+ + L-2-Lysophosphatidylethanolamine -> Glycerophosphoethanolamine + ocdca  (cytosol)

283. Lysophospholipase L1 (2-acylglycerophosphoethanolamine, n-C18:1) (periplasm) (rxn08809), EC 3.1.1.5
   H2O + L-2-Lysophosphatidylethanolamine -> H+ + Glycerophosphoethanolamine + octadecenoate  (cytosol)

284. Lysophospholipase L1 (2-acylglycerophosphoglycerol, n-C12:0) (periplasm) (rxn08810), EC 3.1.1.5
   H2O + 1-Acyl-sn-glycero-3-phosphoglycerol dodecanoyl -> H+ + ddca + Glycerophosphoglycerol  (cytosol)

285. Glycerophosphodiester phosphodiesterase (Glycerophosphoglycerol) (rxn08669), EC 3.1.4.46
   H2O + Glycerophosphoglycerol -> Glycerol-3-phosphate + Glycerol  (cytosol)

286. Lysophospholipase L1 (2-acylglycerophosphoglycerol, n-C14:0) (periplasm) (rxn08811), EC 3.1.1.5
   H2O + 1-Acyl-sn-glycero-3-phosphoglycerol tetradecanoyl -> H+ + Glycerophosphoglycerol + Myristic acid  (cytosol)

287. Lysophospholipase L1 (2-acylglycerophosphoglycerol, n-C14:1) (periplasm) (rxn08812), EC 3.1.1.5
   H2O + 1-Acyl-sn-glycero-3-phosphoglycerol tetradec-7-enoyl -> H+ + Glycerophosphoglycerol + tetradecenoate  (cytosol)

288. Lysophospholipase L1 (2-acylglycerophosphoglycerol, n-C16:0) (periplasm) (rxn08813), EC 3.1.1.5
   H2O + 1-Acyl-sn-glycero-3-phosphoglycerol hexadecanoyl -> H+ + Palmitate + Glycerophosphoglycerol  (cytosol)

289. Lysophospholipase L1 (2-acylglycerophosphoglycerol, n-C16:1) (periplasm) (rxn08814), EC 3.1.1.5
   H2O + 1-Acyl-sn-glycero-3-phosphoglycerol hexadec-9-enoyl -> H+ + Glycerophosphoglycerol + hexadecenoate  (cytosol)

290. Lysophospholipase L1 (2-acylglycerophosphoglycerol, n-C18:0) (periplasm) (rxn08815), EC 3.1.1.5
   H2O + 1-Acyl-sn-glycero-3-phosphoglycerol octadecanoyl -> H+ + ocdca + Glycerophosphoglycerol  (cytosol)

291. Lysophospholipase L1 (2-acylglycerophosphoglycerol, n-C18:1) (periplasm) (rxn08816), EC 3.1.1.5
   H2O + 1-Acyl-sn-glycero-3-phosphoglycerol octadec-11-enoyl -> H+ + Glycerophosphoglycerol + octadecenoate  (cytosol)

292. Lysophospholipase L2 (2-acylglycerophosphotidate, n-C12:0) (rxn08817), EC 3.1.1.5
   H2O + 2-dodecanoyl-sn-glycerol 3-phosphate -> H+ + Glycerol-3-phosphate + ddca  (cytosol)

293. Lysophospholipase L2 (2-acylglycerophosphotidate, n-C14:0) (rxn08818), EC 3.1.1.5
   H2O + 2-tetradecanoyl-sn-glycerol 3-phosphate -> H+ + Glycerol-3-phosphate + Myristic acid  (cytosol)

294. Lysophospholipase L2 (2-acylglycerophosphotidate, n-C14:1) (rxn08819), EC 3.1.1.5
   H2O + 2-tetradec-7-enoyl-sn-glycerol 3-phosphate -> H+ + Glycerol-3-phosphate + tetradecenoate  (cytosol)

295. Lysophospholipase L2 (2-acylglycerophosphotidate, n-C16:0) (rxn08820), EC 3.1.1.5
   H2O + 2-hexadecanoyl-sn-glycerol 3-phosphate -> H+ + Glycerol-3-phosphate + Palmitate  (cytosol)

296. Lysophospholipase L2 (2-acylglycerophosphotidate, n-C16:1) (rxn08821), EC 3.1.1.5
   H2O + 2-hexadec-9-enoyl-sn-glycerol 3-phosphate -> H+ + Glycerol-3-phosphate + hexadecenoate  (cytosol)

297. Lysophospholipase L2 (2-acylglycerophosphotidate, n-C18:0) (rxn08822), EC 3.1.1.5
   H2O + 2-octadecanoyl-sn-glycerol 3-phosphate -> H+ + Glycerol-3-phosphate + ocdca  (cytosol)

298. Lysophospholipase L2 (2-acylglycerophosphotidate, n-C18:1) (rxn08823), EC 3.1.1.5
   H2O + 2-octadec-11-enoyl-sn-glycerol 3-phosphate -> H+ + Glycerol-3-phosphate + octadecenoate  (cytosol)

299. Lysophospholipase L2 (2-acylglycerophosphoethanolamine, n-C12:0) (rxn08838), EC 3.1.1.5
   H2O + 2-Acyl-sn-glycero-3-phosphoethanolamine dodecanoyl -> H+ + Glycerophosphoethanolamine + ddca  (cytosol)

300. Lysophospholipase L2 (2-acylglycerophosphoethanolamine, n-C14:0) (rxn08839), EC 3.1.1.5
   H2O + 2-Acyl-sn-glycero-3-phosphoethanolamine tetradecanoyl -> H+ + Glycerophosphoethanolamine + Myristic acid  (cytosol)

301. Lysophospholipase L2 (2-acylglycerophosphoethanolamine, n-C14:1) (rxn08840), EC 3.1.1.5
   H2O + 2-Acyl-sn-glycero-3-phosphoethanolamine tetradec-7-enoyl -> H+ + Glycerophosphoethanolamine + tetradecenoate  (cytosol)

302. Lysophospholipase L2 (2-acylglycerophosphoethanolamine, n-C16:0) (rxn08841), EC 3.1.1.5
   H2O + 2-Acyl-sn-glycero-3-phosphoethanolamine (n-C16:0) -> H+ + Palmitate + Glycerophosphoethanolamine  (cytosol)

303. Lysophospholipase L2 (2-acylglycerophosphoethanolamine, n-C16:1) (rxn08842), EC 3.1.1.5
   H2O + 2-Acyl-sn-glycero-3-phosphoethanolamine hexadec-9-enoyl -> H+ + Glycerophosphoethanolamine + hexadecenoate  (cytosol)

304. Lysophospholipase L2 (2-acylglycerophosphoethanolamine, n-C18:0) (rxn08843), EC 3.1.1.5
   H2O + 2-Acyl-sn-glycero-3-phosphoethanolamine (n-C18:0) -> H+ + Glycerophosphoethanolamine + ocdca  (cytosol)

305. Lysophospholipase L2 (2-acylglycerophosphoethanolamine, n-C18:1) (rxn08844), EC 3.1.1.5
   H2O + 2-Acyl-sn-glycero-3-phosphoethanolamine octadec-11-enoyl -> H+ + Glycerophosphoethanolamine + octadecenoate  (cytosol)

306. Lysophospholipase L2 (2-acylglycerophosphoglycerol, n-C12:0) (rxn08845), EC 3.1.1.5
   H2O + 2-Acyl-sn-glycero-3-phosphoglycerol dodecanoyl -> H+ + ddca + Glycerophosphoglycerol  (cytosol)

307. Lysophospholipase L2 (2-acylglycerophosphoglycerol, n-C14:0) (rxn08846), EC 3.1.1.5
   H2O + 2-Acyl-sn-glycero-3-phosphoglycerol tetradecanoyl -> H+ + Glycerophosphoglycerol + Myristic acid  (cytosol)

308. Lysophospholipase L2 (2-acylglycerophosphoglycerol, n-C14:1) (rxn08847), EC 3.1.1.5
   H2O + 2-Acyl-sn-glycero-3-phosphoglycerol tetradec-7-enoyl -> H+ + Glycerophosphoglycerol + tetradecenoate  (cytosol)

309. Lysophospholipase L2 (2-acylglycerophosphoglycerol, n-C16:0) (rxn08848), EC 3.1.1.5
   H2O + 2-Acyl-sn-glycero-3-phosphoglycerol hexadecanoyl -> H+ + Palmitate + Glycerophosphoglycerol  (cytosol)

310. Lysophospholipase L2 (2-acylglycerophosphoglycerol, n-C16:1) (rxn08849), EC 3.1.1.5
   H2O + 2-Acyl-sn-glycero-3-phosphoglycerol hexadec-9-enoyl -> H+ + Glycerophosphoglycerol + hexadecenoate  (cytosol)

311. Lysophospholipase L2 (2-acylglycerophosphoglycerol, n-C18:0) (rxn08850), EC 3.1.1.5
   H2O + 2-Acyl-sn-glycero-3-phosphoglycerol octadecanoyl -> H+ + ocdca + Glycerophosphoglycerol  (cytosol)

312. Lysophospholipase L2 (2-acylglycerophosphoglycerol, n-C18:1) (rxn08851), EC 3.1.1.5
   H2O + 2-Acyl-sn-glycero-3-phosphoglycerol octadec-11-enoyl -> H+ + Glycerophosphoglycerol + octadecenoate  (cytosol)

313. Lysyl-tRNA synthetase (rxn08857), EC 6.1.1.6
   ATP + L-Lysine + H+ + tRNA(Lys) -> PPi + AMP + L-Lysine-tRNA (Lys)  (cytosol)

314. murein L,D-carboxypeptidase (murein5px4p) (periplasm) (rxn08926), EC 3.4.17.13
   H2O + two disacharide linked murein units, pentapeptide crosslinked tetrapeptide (A2pm->D-ala) (middle of chain) <-> Ala-Ala + two disacharide linked murein units, tripeptide crosslinked tetrapeptide (A2pm->D-ala) (middle of chain)  (cytosol)

315. murein L,D-carboxypeptidase (murein5p5p) (periplasm) (rxn08928), EC 3.4.17.13
   H2O + two linked disacharide pentapeptide murein units (uncrosslinked, middle of chain) <-> Ala-Ala + two linked disacharide pentapeptide and tripeptide murein units (uncrosslinked, middle of chain)  (cytosol)

316. murein L,D-carboxypeptidase (murein5px3p) (periplasm) (rxn08930), EC 3.4.17.13
   H2O + two disacharide linked murein units, pentapeptide corsslinked tripeptide (A2pm->A2pm) (middle of chain) <-> Ala-Ala + two disacharide linked murein units, tripeptide crosslinked tripeptide (A2pm->A2pm) (middle of chain)  (cytosol)

317. 5'-nucleotidase (dIMP) (rxn09010), EC 3.1.3.5
   H2O + dIMP -> Phosphate + H+ + Deoxyinosine  (cytosol)

318. Nucleoside triphosphate tripolyhydrolase (rxn09016), EC 3.1.5.1
   H2O + GTP -> H+ + Guanosine + Triphosphate  (cytosol)

319. polyphosphate kinase (rxn09176), EC 2.7.4.1
   ATP + Phosphate + H+ <-> ADP + PPi  (cytosol)

320. UDP-N-acetyl-D-glucosamine pyrophosphohydrolase (periplasm) (rxn09341), EC 3.6.1.45
   H2O + UDP-N-acetylglucosamine -> UMP + N-Acetyl-D-glucosamine1-phosphate  (cytosol)

321. N-acetyl-D-glucosamine 1-phosphatase (periplasm) (rxn08038), EC 3.1.3.10
   H2O + N-Acetyl-D-glucosamine1-phosphate -> Phosphate + H+ + N-Acetyl-D-glucosamine  (cytosol)

322. UDPgalactose pyrophosphohydrolase (rxn09348), EC 3.6.1.45
   H2O + UDP-galactose -> UMP + D-Galactose 1-phosphate  (cytosol)

323. D-galactose 1-phosphatase (rxn08571), EC 3.1.3.10
   H2O + D-Galactose 1-phosphate -> Phosphate + H+ + Galactose  (cytosol)

324. UDP-D-glucuronate pyrophosphohydrolase (periplasm) (rxn09355), EC 3.6.1.45
   H2O + UDPglucuronate -> UMP + D-Glucuronate 1-phosphate  (cytosol)

325. uricase (rxn09370), EC 1.7.3.3
   2 H2O + O2 + Urate -> CO2 + H2O2 + Allantoin  (cytosol)

326. Allantoin amidohydrolase (rxn01748), EC 3.5.2.5
   H2O + Allantoin -> H+ + Allantoate  (cytosol)

327. allantoate amidohydrolase (rxn08114), EC 3.5.3.9
   2 H2O + 2 H+ + Allantoate -> CO2 + 2 NH3 + Ureidoglycolate  (cytosol)

328. L-sorbitol dehydrogenase (L-sorbose-producing) (rxn09395), EC 1.1.1.14
   NADH + H+ + L-Sorbose -> NAD + D-Gulitol  (cytosol)

329. 1,4-alpha-glucan branching enzyme (rxn09399), EC 2.4.1.18
   Amylose <-> Glycogen  (cytosol)

330. cpd00155 phosphorylase (rxn05740), EC 2.4.1.1
   Phosphate + H+ + Glycogen <-> Glucose-1-phosphate + glycogen(n-1)  (cytosol)

331. glycogen phosphorylase (rxn10363), EC 2.4.1.1
   Phosphate + H+ + branching glycogen <-> Glucose-1-phosphate + glycogen(n-1)branch  (cytosol)

332. glycogen synthase (ADPGlc) (rxn08615), EC 2.4.1.21
   ADPglucose + glycogen(n-1) <-> ADP + Glycogen  (cytosol)

333. 1,4-alpha-glucan branching enzyme (glycogen -> bglycogen) (rxn08605), EC 2.4.1.18
   Glycogen <-> branching glycogen  (cytosol)

334. glycogen synthase (UDPGlc) (rxn09398), EC 2.4.1.11
   UDP-glucose + glycogen(n-1) <-> UDP + Glycogen  (cytosol)

335. fatty-acid--CoA ligase (n-C26:0), peroxisomal (rxn09445), EC 6.2.1.3
   ATP + CoA + H+ + hexacosanoate -> PPi + AMP + Hexacosanoyl-CoA  (cytosol)

336. fatty-acid--CoA ligase (n-C24:0), peroxisomal (rxn09446), EC 6.2.1.3
   ATP + CoA + H+ + tetracosanoate -> PPi + AMP + Lignoceroyl-CoA  (cytosol)

337. fatty-acid--CoA ligase (octadecynoate) (rxn09447), EC 6.2.1.3
   ATP + CoA + H+ + octadecynoate -> PPi + AMP + Octadecynoyl-CoA  (cytosol)

338. 3-hydroxyacyl-CoA dehydratase (3-hydroxyhexacosyl-CoA), peroxisomal (rxn09473), EC 4.2.1.17
   H2O + trans-Hexacos-2-enoyl-CoA <-> (S)-3-Hydroxyhexacosyl-CoA  (cytosol)

339. biotin synthase (rxn09531), EC 2.8.1.6
   S + Dethiobiotin -> 2 H+ + BIOT  (cytosol)

340. mevalonate kinase (gtp) (rxn09615), EC 2.7.1.36
   GTP + Mevalonic acid -> GDP + 5-phosphomevalonate  (cytosol)

341. cytosine 5-methyltransferase (rxn09888), EC 2.1.1.37
   S-Adenosyl-L-methionine + Cytosine -> S-Adenosyl-homocysteine + H+ + 5-Methylcytosine  (cytosol)

342. dihydroxy-acid dehydratase (2,3-dihydroxy-3-methylpentanoate) (rxn09889), EC 4.2.1.9
   2,3-Dihydroxy-3-methylvalerate -> H2O + (R)-2-Oxo-3-methylpentanoate  (cytosol)

343. alpha-amylase (rxn09952), EC 3.2.1.1
   Starch <-> Dextrin  (cytosol)

344. 3-phytase (rxn09991), EC 3.1.3.8
   H2O + Phytate -> Phosphate + H+ + Inositol 1,3,4,5,6-pentakisphosphate  (cytosol)

345. xylan 1,4-beta-xylosidase (rxn09995), EC 3.2.1.37
   H2O + 1,4-beta-D-Xylan <-> Xylose  (cytosol)

346. fatty-acid--CoA ligase (Iso-C16:1) (rxn10019), EC 6.2.1.3
   ATP + CoA + Fatty acid (Iso-C16:1) -> PPi + AMP + Iso-C16:1 CoA  (cytosol)

347. fatty-acid--CoA ligase (anteiso-C17:1) (rxn10020), EC 6.2.1.3
   ATP + CoA + Fatty acid (Anteiso-C17:1) -> PPi + AMP + Anteiso-C17:1 CoA  (cytosol)

348. fatty-acid--CoA ligase (Iso-C17:1) (rxn10021), EC 6.2.1.3
   ATP + CoA + Fatty acid (Iso-C17:1) -> PPi + AMP + Iso-C17:1 CoA  (cytosol)

349. NAD kinase (GTP) (rxn10056), EC 2.7.1.23
   NAD + GTP -> NADP + GDP  (cytosol)

350. NAD kinase (dGTP) (rxn10058), EC 2.7.1.23
   NAD + dGTP -> NADP + dGDP  (cytosol)

351. NAD kinase (dTTP) (rxn10060), EC 2.7.1.23
   NAD + TTP -> NADP + dTDP  (cytosol)

352. isoheptadecanoyl-Diacylglycerol kinase (rxn10253), EC 2.7.1.107
   ATP + 1,2-Diisoheptadecanoyl-sn-glycerol -> ADP + 1,2-diisoheptadecanoyl-sn-glycerol 3-phosphate  (cytosol)

353. anteisoheptadecanoyl-Diacylglycerol kinase (rxn10254), EC 2.7.1.107
   ATP + 1,2-Dianteisoheptadecanoyl-sn-glycerol -> ADP + 1,2-dianteisoheptadecanoyl-sn-glycerol 3-phosphate  (cytosol)

354. isotetradecanoyl-Diacylglycerol kinase (rxn10255), EC 2.7.1.107
   ATP + 1,2-Diisotetradecanoyl-sn-glycerol -> ADP + 1,2-diisotetradecanoyl-sn-glycerol 3-phosphate  (cytosol)

355. isopentadecanoyl-Diacylglycerol kinase (rxn10256), EC 2.7.1.107
   ATP + 1,2-Diisopentadecanoyl-sn-glycerol -> ADP + 1,2-diisopentadecanoyl-sn-glycerol 3-phosphate  (cytosol)

356. anteisopentadecanoyl-Diacylglycerol kinase (rxn10257), EC 2.7.1.107
   ATP + 1,2-Dianteisopentadecanoyl-sn-glycerol -> ADP + 1,2-dianteisopentadecanoyl-sn-glycerol 3-phosphate  (cytosol)

357. isohexadecanoyl-Diacylglycerol kinase (rxn10258), EC 2.7.1.107
   ATP + 1,2-Diisohexadecanoyl-sn-glycerol -> ADP + 1,2-diisohexadecanoyl-sn-glycerol 3-phosphate  (cytosol)

358. fatty-acid--CoA ligase (Iso-C14:0) (rxn10404), EC 6.2.1.3
   ATP + CoA + H+ + fa1 -> PPi + AMP + Iso-C14:0 CoA  (cytosol)

359. fatty-acid--CoA ligase (anteiso-C15:0) (rxn10405), EC 6.2.1.3
   ATP + CoA + H+ + fa4 -> PPi + AMP + Anteiso-C15:0 CoA  (cytosol)

360. fatty-acid--CoA ligase (Iso-C15:0) (rxn10406), EC 6.2.1.3
   ATP + CoA + H+ + fa3 -> PPi + AMP + Iso-C15:0 CoA  (cytosol)

361. fatty-acid--CoA ligase (Iso-C16:0) (rxn10407), EC 6.2.1.3
   ATP + CoA + H+ + fa6 -> PPi + AMP + Iso-C16:0 CoA  (cytosol)

362. fatty-acid--CoA ligase (anteiso-C17:0) (rxn10408), EC 6.2.1.3
   ATP + CoA + H+ + fa12 -> PPi + AMP + Anteiso-C17:0 CoA  (cytosol)

363. fatty-acid--CoA ligase (Iso-C17:0) (rxn10409), EC 6.2.1.3
   ATP + CoA + H+ + fa11 -> PPi + AMP + Iso-C17:0 CoA  (cytosol)

364. Ferrochelatase (rxn10790)
   Protoporphyrin + Iron(II) mycobactin T <-> Heme + 2 H+ + mycobactin T  (cytosol)

365. ferrochelatase (rxn12218)
   Fe2+ + Protoporphyrin <-> Heme + 2 H+  (cytosol)

366. Mycobactin Fe transfer (rxn10798)
   Iron(II) mycobactin T <-> Fe2+ + mycobactin T  (cytosol)

367. S-Adenosyl-L-methionine:tRNA (guanine-N1-)-methyltransferase (rxn11548), EC 2.1.1.31
   S-Adenosyl-L-methionine + tRNA guanine -> S-Adenosyl-homocysteine + H+ + tRNA containing N1-methylguanine  (cytosol)

368. S-Adenosyl-L-methionine:tRNA (guanine-N7-)-methyltransferase (rxn11550), EC 2.1.1.33
   S-Adenosyl-L-methionine + tRNA guanine -> S-Adenosyl-homocysteine + tRNA containing N7-methylguanine  (cytosol)

369. rxn11599, EC 3.5.2.6
   H2O + Penicillin G -> H+ + Benzylpenicilloic acid  (cytosol)

370. 4-(phosphonooxy)threonine:NAD oxidoreductase (rxn11663), EC 1.1.1.262
   NAD + 4-(Phosphonooxy)-threonine <-> NADH + CO2 + 3-Amino-2-oxopropyl phosphate  (cytosol)

371. adenine phosphoribosyltransferase (rxn12778), EC 2.4.2.7
   PPi + AICAR <-> PRPP + C04051  (cytosol)

372. 3-Hydroxybutyryl-CoA-hydratase (rxn13420)
   H2O + Crotonyl-CoA <-> 3-Hydroxybutyryl-CoA  (cytosol)

373. 3-Hydroxybutyryl-CoA-reductase (rxn13421)
   NAD + 3-Hydroxybutyryl-CoA <-> NADH + H+ + Acetoacetyl-CoA  (cytosol)

374. ferredoxin-NADP reductase (rxn13705), EC 1.18.1.2
   NADP + H+ + ferrodoxin (reduced form 4:2) <-> NADPH + ferrodoxin (oxidized form 4:2)  (cytosol)

375. Spermidine dehydrogenase (rxn13906)
   4-Aminobutanal + 1,3-Propanediamine + FADH2 -> H2O + FAD + Spermidine  (cytosol)

376. Peptidoglycan subunit synthesis (rxn13936)
   2 Undecaprenyl-diphospho-N-acetylmuramoyl--N-acetylglucosamine-L-ala-D-glu-meso-2-6-diaminopimeloyl-D-ala-D-ala -> 2 H+ + 2 Bactoprenyl diphosphate + two linked disacharide pentapeptide murein units (uncrosslinked, middle of chain)  (cytosol)

377. [enzyme]-S-sulfanylcysteine:tRNA-uridine sulfurtransferase(ATP-hydrolysing) (rxn14132), EC 2.8.1.4
   ATP + tRNA uridine + C15812 <-> PPi + AMP + C15811 + tRNA containing s2U  (cytosol)

378. D-gluconate:NADP+ 2-oxidoreductase (rxn14160), EC 1.1.1.215
   NADPH + H+ + 2-Keto-D-gluconic acid -> NADP + GLCN  (cytosol)

379. N-acyl-L-homoserine-lactone lactonohydrolase (rxn14399), EC 3.1.1.81
   H2O + N-Acyl-L-homoserine lactone <-> N-Acyl-L-homoserine  (cytosol)